# DNA replication - Octadecabacter antarcticus
KEGG pathway oat03030
Organism: Octadecabacter antarcticus (Prokaryotes > Bacteria > Alphaproteobacteria > Octadecabacter)
Derived from the reference map by orthology, which does not show that the pathway is active here.
Class: Genetic Information Processing > Replication and repair

Genes
  OAN307_c18860: putative exonuclease [K02342; EC 2.7.7.7]
  dnaQ (OAN307_c48050): DNA polymerase III subunit epsilon [K02342; EC 2.7.7.7]
  dnaE1 (OAN307_c37840): DNA polymerase III subunit alpha [K02337; EC 2.7.7.7]
  dnaX (OAN307_c05820): DNA polymerase III subunit tau [K02343; EC 2.7.7.7]
  OAN307_c35580: hypothetical protein [K02341; EC 2.7.7.7]
  OAN307_c47350: hypothetical protein [K02340; EC 2.7.7.7]
  OAN307_c27150: putative DNA polymerase III chi subunit [K02339; EC 2.7.7.7]
  dnaN (OAN307_c00020): DNA polymerase III subunit beta [K02338; EC 2.7.7.7]
  dnaB (OAN307_c21470): replicative DNA helicase DnaB [K02314; EC 5.6.2.3]
  OAN307_c14780: putative DNA primase [K02316; EC 2.7.7.101]
  OAN307_c23600: single-stranded DNA-binding protein [K03111]
  rnhA (OAN307_c02880): ribonuclease H [K03469; EC 3.1.26.4]
  rnhB (OAN307_c47100): ribonuclease HII [K03470; EC 3.1.26.4]
  polA (OAN307_c06630): DNA polymerase I [K02335; EC 2.7.7.7]
  ligA (OAN307_c23890): DNA ligase LigA [K01972; EC 6.5.1.2]
